Path2Models BMID000000140358: Sesquiterpenoid and triterpenoid biosynthesis
Organism: Xanthomonas campestris pv. vesicatoria (strain 85-10)
1 reaction.
The model assigns no subsystems; reactions are grouped by the KEGG pathway of their KEGG reaction, so a group may be only a fragment of its pathway. Arrows are two-way because the pipeline did not curate directions.

1. 2-trans,6-trans-farnesol:NADP+ 1-oxidoreductase, EC 1.1.1.216
   H(+) + (2E,6E)-farnesal + NADPH ⇌ (2E,6E)-farnesol + NADP(+)  (intracellular)